Organism: Acetobacter senegalensis. Proteins placed by automatic annotation (unreviewed entries).

Sub-pathway: L-cysteine from L-serine
Step 1 of 2: serine O-acetyltransferase (EC 2.3.1.30). Genes: cysE (ASN_464, A0A0U5EQF7)
  L-serine + acetyl-CoA = O-acetyl-L-serine + CoA [RHEA:24560]

Pathway: L-cysteine biosynthesis (amino-acid biosynthesis) in Acetobacter senegalensis.
